A KEGG organism pathway
Organism: Streptococcus gwangjuensis (Prokaryotes > Bacteria > Bacilli > Streptococcus)
The steps and any description are KEGG's general ones. This genome's genes are matched to them by orthology.

Reactions
  Ammonia => L-Glutamine. ATP + L-Glutamate + Ammonia <=> ADP + Orthophosphate + L-Glutamine (R00253, EC 6.3.1.2). Catalysed by glutamine synthetase: glnA (D7D53_07160).
  L-Glutamine => Carbamoyl phosphate. 2 ATP + L-Glutamine + HCO3- + H2O <=> 2 ADP + Orthophosphate + L-Glutamate + Carbamoyl phosphate (R00575, EC 6.3.5.5). Catalysed by carbamoyl-phosphate synthase large subunit: D7D53_02675; carbamoyl-phosphate synthase small subunit: D7D53_02670.
  L-Glutamate <=> Ammonia. L-Glutamate + NADP+ + H2O <=> 2-Oxoglutarate + Ammonia + NADPH + H+ (R00248, EC 1.4.1.4). Catalysed by glutamate dehydrogenase (NADP+): D7D53_05110.
  L-Glutamine => Ammonia. L-Glutamine + H2O <=> L-Glutamate + Ammonia (R00256, EC 6.3.5.5). Catalysed by carbamoyl-phosphate synthase large subunit: D7D53_02675; carbamoyl-phosphate synthase small subunit: D7D53_02670.
  2-Oxoglutarate => L-Glutamate. L-Alanine + 2-Oxoglutarate <=> Pyruvate + L-Glutamate (R00258, EC 2.6.1.2). Catalysed by alanine-synthesizing transaminase: D7D53_07760.

This pathway is Arginine biosynthesis - Streptococcus gwangjuensis.
KEGG pathway sgw00220
Class: Metabolism > Amino acid metabolism
